MapMan bin: Cytoskeleton organisation > microfilament network
Species: Solanum tuberosum
Database: MapMan bin assignment (Mercator4 v7, UniTato)
Identifier: 20.2
Parent bin: Cytoskeleton organisation
Child terms with annotated genes: Cytoskeleton organisation > microfilament network > myosin microfilament-based motor protein activities (37); Cytoskeleton organisation > microfilament network > actin filament protein (13); Cytoskeleton organisation > microfilament network > actin organisation (17); Cytoskeleton organisation > microfilament network > actin polymerisation (92); Cytoskeleton organisation > microfilament network > actin-membrane compartment interaction (10)

Cytoskeleton organisation > microfilament network > myosin microfilament-based motor protein activities (37):
- Soltu.DM.06G000610
- Soltu.DM.10G002180
- Soltu.DM.01G028770
- Soltu.DM.09G020950
- Soltu.DM.09G014160
- Soltu.DM.01G036240
- Soltu.DM.11G025310
- Soltu.DM.07G012210
- Soltu.DM.01G045430
- Soltu.DM.12G027200
- Soltu.DM.06G034360
- Soltu.DM.12G002740
- Soltu.DM.06G001190
- Soltu.DM.03G027520
- Soltu.DM.09G014150
- Soltu.DM.07G002800
- Soltu.DM.06G002100
- Soltu.DM.11G007760
- Soltu.DM.09G027900
- Soltu.DM.11G012410
- Soltu.DM.09G013790
- Soltu.DM.11G017720
- Soltu.DM.04G003260
- Soltu.DM.10G025730
- Soltu.DM.08G010920
- Soltu.DM.02G020700
- Soltu.DM.08G011980
- Soltu.DM.07G024900
- Soltu.DM.02G000610
- Soltu.DM.03G015750
- Soltu.DM.10G018390
- Soltu.DM.09G018720
- Soltu.DM.06G019520
- Soltu.DM.06G026320
- Soltu.DM.07G001030
- Soltu.DM.02G004490
- Soltu.DM.12G019120

Cytoskeleton organisation > microfilament network > actin filament protein (13):
- Soltu.DM.03G011750
- Soltu.DM.04G007480
- Soltu.DM.04G026700
- Soltu.DM.04G026710
- Soltu.DM.04G026910
- Soltu.DM.04G026960
- Soltu.DM.05G024990
- Soltu.DM.06G031460
- Soltu.DM.09G002220
- Soltu.DM.10G020560
- Soltu.DM.10G026890
- Soltu.DM.11G008990
- Soltu.DM.11G020330

Cytoskeleton organisation > microfilament network > actin organisation (17):
Soltu.DM.01G033230, Soltu.DM.01G042640, Soltu.DM.01G049360, Soltu.DM.03G027910, Soltu.DM.04G032550, Soltu.DM.05G019520, Soltu.DM.05G022800, Soltu.DM.06G026440, Soltu.DM.08G004320, Soltu.DM.08G027360, Soltu.DM.10G006740, Soltu.DM.10G015720, Soltu.DM.10G029840, Soltu.DM.11G016920, Soltu.DM.11G018630, Soltu.DM.11G018640, Soltu.DM.12G006230

Cytoskeleton organisation > microfilament network > actin polymerisation (92):
- LOC102592678 (actin-related protein 2/3 complex subunit 5A)
- PGSC0003DMG400003270
- PGSC0003DMG400021930
- Soltu.DM.01G008360
- Soltu.DM.01G008630
- Soltu.DM.01G031120
- Soltu.DM.01G033320
- Soltu.DM.01G034370
- Soltu.DM.01G039360
- Soltu.DM.01G039440
- Soltu.DM.01G050970
- Soltu.DM.02G002390
- Soltu.DM.02G002400
- Soltu.DM.02G010010
- Soltu.DM.02G010020
- Soltu.DM.02G011580
- Soltu.DM.02G016030
- Soltu.DM.02G027760
- Soltu.DM.02G032130
- Soltu.DM.02G034370
- Soltu.DM.03G005010
- Soltu.DM.03G005470
- Soltu.DM.03G008830
- Soltu.DM.03G017630
- Soltu.DM.03G022300
- Soltu.DM.03G027630
- Soltu.DM.03G029790
- Soltu.DM.04G007350
- Soltu.DM.04G010870
- Soltu.DM.04G016410
- Soltu.DM.05G006640
- Soltu.DM.05G006650
- Soltu.DM.05G006990
- Soltu.DM.05G007060
- Soltu.DM.05G010310
- Soltu.DM.05G018890
- Soltu.DM.06G004420
- Soltu.DM.06G013170
- Soltu.DM.06G022970
- Soltu.DM.06G025740
- Soltu.DM.06G033180
- Soltu.DM.06G033350
- Soltu.DM.07G000540
- Soltu.DM.07G003010
- Soltu.DM.07G016880
- Soltu.DM.07G018190
- Soltu.DM.07G025400
- Soltu.DM.07G026780
- Soltu.DM.08G006050
- Soltu.DM.08G008880
- Soltu.DM.08G014280
- Soltu.DM.08G020670
- Soltu.DM.08G020900
- Soltu.DM.08G021110
- Soltu.DM.08G029620
- Soltu.DM.09G002540
- Soltu.DM.09G009500
- Soltu.DM.09G015150
- Soltu.DM.09G016260
- Soltu.DM.09G020660
- Soltu.DM.09G020770
- Soltu.DM.09G021540
- Soltu.DM.09G026710
- Soltu.DM.09G027220
- Soltu.DM.09G027230
- Soltu.DM.10G001740
- Soltu.DM.10G001770
- Soltu.DM.10G001820
- Soltu.DM.10G001850
- Soltu.DM.10G001880
- Soltu.DM.10G006800
- Soltu.DM.10G023460
- Soltu.DM.10G027230
- Soltu.DM.10G027240
- Soltu.DM.10G028020
- Soltu.DM.11G000030
- Soltu.DM.11G010790
- Soltu.DM.11G017620
- Soltu.DM.11G022030
- Soltu.DM.11G023750
- Soltu.DM.12G002690
- Soltu.DM.12G007360
- Soltu.DM.12G009990
- Soltu.DM.12G019570
- Soltu.DM.12G023320
- Soltu.DM.12G025040
- Soltu.DM.12G025540
- Soltu.DM.12G025550
- Soltu.DM.12G027420
- Soltu.DM.S002420
- Sotub01g029650
- Sotub02g005160

Cytoskeleton organisation > microfilament network > actin-membrane compartment interaction (10):
Soltu.DM.09G024890, Soltu.DM.11G002980, Soltu.DM.10G010890, Soltu.DM.04G030960, Soltu.DM.04G008720, Soltu.DM.09G020150, Soltu.DM.05G021150, Soltu.DM.09G022880, Soltu.DM.08G023500, Soltu.DM.03G013550
